Gpr135
Organism: Rattus norvegicus (translated from human by orthology)
Identifier: Q7TQN7
Protein name: G protein-coupled receptor 135

Regulation collected from pathway and interaction resources:
1. A0A8I5ZWQ0 activates Gpr135 [Fantom5, HPMR, Ramilowski2015, Wang, connectomeDB2020, iTALK; PMID 1374385, 14530218, 14]
2. Kng1 activates Gpr135 [Fantom5, HPMR, Ramilowski2015, Wang, connectomeDB2020, iTALK; PMID 1374385, 14530218, 14]
3. Binding partners, no direction known: Maged1 [HPRD, SPIKE; PMID 16169070, 16713569]